Phosphatidylethanolamine biosynthesis in Flavobacterium cheniae

Class: Phospholipid metabolism. Proteins placed by automatic annotation (unreviewed entries).

Sub-pathway: phosphatidylethanolamine from CDP-diacylglycerol
Step 2 of 2: phosphatidylserine decarboxylase (EC 4.1.1.65). Genes: psd (IP97_02265, A0A562KC39)
  a 1,2-diacyl-sn-glycero-3-phospho-L-serine + H(+) = a 1,2-diacyl-sn-glycero-3-phosphoethanolamine + CO2 [RHEA:20828]
